MapMan bin: RNA processing > mRNA silencing > miRNA pathway > DCL1-HYL1 miRNA biogenesis complex > component HYL1
Species: Magnolia biondii
Database: MapMan bin assignment (PLAZA 5.0)
Identifier: 16.9.2.1.2
Parent bin: RNA processing > mRNA silencing > miRNA pathway > DCL1-HYL1 miRNA biogenesis complex

Genes assigned to this bin (1):
- MBI16_g12476_MAGBIO
